Transport, periplasmatic in Escherichia sp 4 1 40B (part 4 of 6)
Subsystem of AGORA2 Escherichia sp 4 1 40B, a genome-scale metabolic model of Escherichia sp 4 1 40B, version 2.01. It holds 1088 reactions.

- Glycyl-L-aspartate [extracellular space] ⇌ Glycyl-L-aspartate [periplasm]. Glycyl-L-aspartate diffusion extracellular to periplasm, no gene assigned.
- ATP [cytosol] + Glycyl-L-aspartate [periplasm] + H2O [cytosol] → ADP [cytosol] + Glycyl-L-aspartate [cytosol] + H+ [cytosol] + phosphate [cytosol]. Glycyl-L-aspartate transport via ABC system, periplasmatic, no gene assigned.
- glycine betaine [extracellular space] ⇌ glycine betaine [periplasm]. glycine betaine diffusion extracellular to periplasm, no gene assigned.
- ATP [cytosol] + glycine betaine [periplasm] + H2O [cytosol] → ADP [cytosol] + glycine betaine [cytosol] + H+ [cytosol] + phosphate [cytosol]. Glycine betaine transport via ABC system, periplasmatic, no gene assigned.
- glycine betaine [periplasm] + H+ [periplasm] ⇌ glycine betaine [cytosol] + H+ [cytosol]. Glycine betaine transport via proton symport, reversible, periplasmatic, no gene assigned.
- Glycerol 3-phosphate [extracellular space] ⇌ Glycerol 3-phosphate [periplasm]. Glycerol 3-phosphate diffusion extracellular to periplasm, no gene assigned.
- ATP [cytosol] + Glycerol 3-phosphate [periplasm] + H2O [cytosol] → ADP [cytosol] + Glycerol 3-phosphate [cytosol] + H+ [cytosol] + phosphate [cytosol]. sn-Glycerol 3-phosphate transport via ABC system, periplasmatic (EC 3.6.3.20), no gene assigned.
- Glycerol 3-phosphate [periplasm] + H+ [periplasm] ⇌ Glycerol 3-phosphate [cytosol] + H+ [cytosol]. glycerol-3-phosphate transport in via proton symport, periplasmatic, no gene assigned.
- glycolate [extracellular space] ⇌ glycolate [periplasm]. glycolate diffusion extracellular to periplasm, no gene assigned.
- glycolate [periplasm] + H+ [periplasm] ⇌ glycolate [cytosol] + H+ [cytosol]. glycolate transport via proton symport, reversible, periplasmatic, no gene assigned.
- Gly-Cys [extracellular space] ⇌ Gly-Cys [periplasm]. Gly-Cys diffusion extracellular to periplasm, no gene assigned.
- ATP [cytosol] + Gly-Cys [periplasm] + H2O [cytosol] → ADP [cytosol] + Gly-Cys [cytosol] + H+ [cytosol] + phosphate [cytosol]. Gly-Cys ABC transporter, periplasmatic, no gene assigned.
- Glycerol [extracellular space] ⇌ Glycerol [periplasm]. Glycerol diffusion extracellular to periplasm, no gene assigned.
- Glycerol [cytosol] ⇌ Glycerol [periplasm]. Glycerol Transport via Channel, periplasmatic, no gene assigned.
- Glycyl-L-glutamine [extracellular space] ⇌ Glycyl-L-glutamine [periplasm]. Glycyl-L-glutamine diffusion extracellular to periplasm, no gene assigned.
- ATP [cytosol] + Glycyl-L-glutamine [periplasm] + H2O [cytosol] → ADP [cytosol] + Glycyl-L-glutamine [cytosol] + H+ [cytosol] + phosphate [cytosol]. Glycyl-L-glutamine transport via ABC system, periplasmatic, no gene assigned.
- Glycyl-L-glutamate [extracellular space] ⇌ Glycyl-L-glutamate [periplasm]. Glycyl-L-glutamate diffusion extracellular to periplasm, no gene assigned.
- ATP [cytosol] + Glycyl-L-glutamate [periplasm] + H2O [cytosol] → ADP [cytosol] + Glycyl-L-glutamate [cytosol] + H+ [cytosol] + phosphate [cytosol]. Glycyl-L-glutamate transport via ABC system, periplasmatic, no gene assigned.
- Glycylleucine [extracellular space] ⇌ Glycylleucine [periplasm]. Glycylleucine diffusion extracellular to periplasm, no gene assigned.
- Glycylleucine [periplasm] + H+ [periplasm] → Glycylleucine [cytosol] + H+ [cytosol]. Transport of Glycylleucine by the Apical Pept1 Amino Acid Transporters, periplasmatic, no gene assigned.
- Glycyl-L-methionine [extracellular space] ⇌ Glycyl-L-methionine [periplasm]. Glycyl-L-methionine diffusion extracellular to periplasm, no gene assigned.
- ATP [cytosol] + Glycyl-L-methionine [periplasm] + H2O [cytosol] → ADP [cytosol] + Glycyl-L-methionine [cytosol] + H+ [cytosol] + phosphate [cytosol]. Glycyl-L-methionine transport via ABC system, periplasmatic, no gene assigned.
- Glycylphenylalanine [extracellular space] ⇌ Glycylphenylalanine [periplasm]. Glycylphenylalanine diffusion extracellular to periplasm, no gene assigned.
- ATP [cytosol] + Glycylphenylalanine [periplasm] + H2O [cytosol] → ADP [cytosol] + Glycylphenylalanine [cytosol] + H+ [cytosol] + phosphate [cytosol]. Glycyl-L-phenylalanine transport via ABC system, periplasmatic, no gene assigned.
- Glycylproline [extracellular space] ⇌ Glycylproline [periplasm]. Glycylproline diffusion extracellular to periplasm, no gene assigned.
- ATP [cytosol] + Glycylproline [periplasm] + H2O [cytosol] → ADP [cytosol] + Glycylproline [cytosol] + H+ [cytosol] + phosphate [cytosol]. Glycyl-L-proline transport via ABC system, periplasmatic, no gene assigned.
- Glycyl-L-tyrosine [extracellular space] ⇌ Glycyl-L-tyrosine [periplasm]. Glycyl-L-tyrosine diffusion extracellular to periplasm, no gene assigned.
- ATP [cytosol] + Glycyl-L-tyrosine [periplasm] + H2O [cytosol] → ADP [cytosol] + Glycyl-L-tyrosine [cytosol] + H+ [cytosol] + phosphate [cytosol]. Glycyl-L-tyrosine transport via ABC system, periplasmatic, no gene assigned.
- Glycine [extracellular space] ⇌ Glycine [periplasm]. Glycine diffusion extracellular to periplasm, no gene assigned.
- Glycine [periplasm] + H+ [periplasm] ⇌ Glycine [cytosol] + H+ [cytosol]. Glycine Reversible Transport via Proton Symport, periplasmatic, no gene assigned.
- Gemfibrozil 1-O-Beta-Glucuronide [extracellular space] ⇌ Gemfibrozil 1-O-Beta-Glucuronide [periplasm]. Gemfibrozil 1-O-Beta-Glucuronide diffusion extracellular to periplasm, no gene assigned.
- Gemfibrozil 1-O-Beta-Glucuronide [periplasm] + H+ [periplasm] → Gemfibrozil 1-O-Beta-Glucuronide [cytosol] + H+ [cytosol]. Glucuronate transport in via proton symport Gemfibrozil 1-O-Beta-Glucuronide, periplasmatic, no gene assigned.
- M3 Glucuronide [extracellular space] ⇌ M3 Glucuronide [periplasm]. M3 Glucuronide diffusion extracellular to periplasm, no gene assigned.
- M3 Glucuronide [periplasm] + H+ [periplasm] → M3 Glucuronide [cytosol] + H+ [cytosol]. Glucuronate transport in via proton symport M3 Glucuronide, periplasmatic, no gene assigned.
- Gemfibrozil M3 (Benzoic Acid Metabolite) [cytosol] → Gemfibrozil M3 (Benzoic Acid Metabolite) [periplasm]. beta-glucuronidase reaction product export Gemfibrozil M3 (Benzoic Acid Metabolite), periplasmatic, no gene assigned.
- Gemfibrozil M3 (Benzoic Acid Metabolite) [extracellular space] ⇌ Gemfibrozil M3 (Benzoic Acid Metabolite) [periplasm]. Gemfibrozil M3 (Benzoic Acid Metabolite) diffusion extracellular to periplasm, no gene assigned.
- M2 Glucuronide [extracellular space] ⇌ M2 Glucuronide [periplasm]. M2 Glucuronide diffusion extracellular to periplasm, no gene assigned.
- M2 Glucuronide [periplasm] + H+ [periplasm] → M2 Glucuronide [cytosol] + H+ [cytosol]. Glucuronate transport in via proton symport M2 Glucuronide, periplasmatic, no gene assigned.
- Gemfibrozil M2 (Benzyl Alcohol Metabolite) [cytosol] → Gemfibrozil M2 (Benzyl Alcohol Metabolite) [periplasm]. beta-glucuronidase reaction product export Gemfibrozil M2 (Benzyl Alcohol Metabolite), periplasmatic, no gene assigned.
- Gemfibrozil M2 (Benzyl Alcohol Metabolite) [extracellular space] ⇌ Gemfibrozil M2 (Benzyl Alcohol Metabolite) [periplasm]. Gemfibrozil M2 (Benzyl Alcohol Metabolite) diffusion extracellular to periplasm, no gene assigned.
- M1 Glucuronide [extracellular space] ⇌ M1 Glucuronide [periplasm]. M1 Glucuronide diffusion extracellular to periplasm, no gene assigned.
- M1 Glucuronide [periplasm] + H+ [periplasm] → M1 Glucuronide [cytosol] + H+ [cytosol]. Glucuronate transport in via proton symport M1 Glucuronide, periplasmatic, no gene assigned.
- Gemfibrozil M1 (4-Ring Hydroxylated Metabolite) [cytosol] → Gemfibrozil M1 (4-Ring Hydroxylated Metabolite) [periplasm]. beta-glucuronidase reaction product export Gemfibrozil M1 (4-Ring Hydroxylated Metabolite), periplasmatic, no gene assigned.
- Gemfibrozil M1 (4-Ring Hydroxylated Metabolite) [extracellular space] ⇌ Gemfibrozil M1 (4-Ring Hydroxylated Metabolite) [periplasm]. Gemfibrozil M1 (4-Ring Hydroxylated Metabolite) diffusion extracellular to periplasm, no gene assigned.
- Gemfibrozil [cytosol] → Gemfibrozil [periplasm]. beta-glucuronidase reaction product export Gemfibrozil, periplasmatic, no gene assigned.
- Gemfibrozil [extracellular space] ⇌ Gemfibrozil [periplasm]. Gemfibrozil diffusion extracellular to periplasm, no gene assigned.
- Guanosine [extracellular space] ⇌ Guanosine [periplasm]. Guanosine diffusion extracellular to periplasm, no gene assigned.
- Guanosine [periplasm] + H+ [periplasm] ⇌ Guanosine [cytosol] + H+ [cytosol]. Guanosine Transport in via Proton Symport Reversible, periplasmatic, no gene assigned.
- glucuronide-thiomethyl-acetaminophen conjugate [extracellular space] ⇌ glucuronide-thiomethyl-acetaminophen conjugate [periplasm]. glucuronide-thiomethyl-acetaminophen conjugate diffusion extracellular to periplasm, no gene assigned.
- glucuronide-thiomethyl-acetaminophen conjugate [periplasm] + H+ [periplasm] → glucuronide-thiomethyl-acetaminophen conjugate [cytosol] + H+ [cytosol]. Glucuronate transport in via proton symport glucuronide-thiomethyl-acetaminophen conjugate, periplasmatic, no gene assigned.
- H2O [extracellular space] ⇌ H2O [periplasm]. Water diffusion extracellular to periplasm, no gene assigned.
- H2O [periplasm] ⇌ H2O [cytosol]. H2O Transport via Diffusion, periplasmatic, no gene assigned.
- Hydrogen [cytosol] ⇌ Hydrogen [periplasm]. hydrogen transport, periplasmatic, no gene assigned.
- Hydrogen [extracellular space] ⇌ Hydrogen [periplasm]. Hydrogen diffusion extracellular to periplasm, no gene assigned.
- Hexadecanoate (n-C16:0) [extracellular space] ⇌ Hexadecanoate (n-C16:0) [periplasm]. Hexadecanoate (n-C16:0) diffusion extracellular to periplasm, no gene assigned.
- H+ [periplasm] + Hexadecanoate (n-C16:0) [periplasm] → H+ [cytosol] + Hexadecanoate (n-C16:0) [cytosol]. Hexadecanoate transport via proton symport, periplasmatic, no gene assigned.
- hexanesulfonate [extracellular space] ⇌ hexanesulfonate [periplasm]. hexanesulfonate diffusion extracellular to periplasm, no gene assigned.
- ATP [cytosol] + H2O [cytosol] + hexanesulfonate [periplasm] → ADP [cytosol] + H+ [cytosol] + hexanesulfonate [cytosol] + phosphate [cytosol]. hexanesulfonate transport via ABC system, periplasmatic, no gene assigned.
- ATP [cytosol] + H2O [cytosol] + Hg2+ [cytosol] → ADP [cytosol] + H+ [cytosol] + Hg2+ [periplasm] + phosphate [cytosol]. Mercury (Hg+2) ABC transporter, periplasmatic, no gene assigned.
- Hg2+ [extracellular space] ⇌ Hg2+ [periplasm]. Hg2+ diffusion extracellular to periplasm, no gene assigned.
- L-histidine [extracellular space] ⇌ L-histidine [periplasm]. L-histidine diffusion extracellular to periplasm, no gene assigned.
- L-histidine [cytosol] ⇌ L-histidine [periplasm]. Transport of L-Histidine by Y+ Transporter, periplasmatic, no gene assigned.
- ATP [cytosol] + H2O [cytosol] + L-histidine [periplasm] → ADP [cytosol] + H+ [cytosol] + L-histidine [cytosol] + phosphate [cytosol]. L-histidine transport via ABC system, periplasmatic (EC 3.6.3.21), no gene assigned.
- Hesperetin 3,7-Diglucuronide [extracellular space] ⇌ Hesperetin 3,7-Diglucuronide [periplasm]. Hesperetin 3,7-Diglucuronide diffusion extracellular to periplasm, no gene assigned.
- H+ [periplasm] + Hesperetin 3,7-Diglucuronide [periplasm] → H+ [cytosol] + Hesperetin 3,7-Diglucuronide [cytosol]. Glucuronate transport in via proton symport Hesperetin 3 7-Diglucuronide, periplasmatic, no gene assigned.
- Hesperetin 3-O-Glucuronide 7-Sulfate [extracellular space] ⇌ Hesperetin 3-O-Glucuronide 7-Sulfate [periplasm]. Hesperetin 3-O-Glucuronide 7-Sulfate diffusion extracellular to periplasm, no gene assigned.
- H+ [periplasm] + Hesperetin 3-O-Glucuronide 7-Sulfate [periplasm] → H+ [cytosol] + Hesperetin 3-O-Glucuronide 7-Sulfate [cytosol]. Glucuronate transport in via proton symport Hesperetin 3-O-Glucuronide 7-Sulfate, periplasmatic, no gene assigned.
- Hesperetin 3-O-Glucuronide (Aglycone Of Hesperidin) [extracellular space] ⇌ Hesperetin 3-O-Glucuronide (Aglycone Of Hesperidin) [periplasm]. Hesperetin 3-O-Glucuronide (Aglycone Of Hesperidin) diffusion extracellular to periplasm, no gene assigned.
- H+ [periplasm] + Hesperetin 3-O-Glucuronide (Aglycone Of Hesperidin) [periplasm] → H+ [cytosol] + Hesperetin 3-O-Glucuronide (Aglycone Of Hesperidin) [cytosol]. Glucuronate transport in via proton symport Hesperetin 3-O-Glucuronide (Aglycone Of Hesperidin), periplasmatic, no gene assigned.
- Hesperetin 3-O-Glucuronide (Aglycone Of Hesperidin) [cytosol] → Hesperetin 3-O-Glucuronide (Aglycone Of Hesperidin) [periplasm]. beta-glucuronidase reaction product export Hesperetin 3-O-Glucuronide (Aglycone Of Hesperidin), periplasmatic, no gene assigned.
- Hesperetin 3-O-Sulfate [cytosol] → Hesperetin 3-O-Sulfate [periplasm]. beta-glucuronidase reaction product export Hesperetin 3-O-Sulfate, periplasmatic, no gene assigned.
- Hesperetin 3-O-Sulfate [extracellular space] ⇌ Hesperetin 3-O-Sulfate [periplasm]. Hesperetin 3-O-Sulfate diffusion extracellular to periplasm, no gene assigned.
- Hesperetin 7-O-Glucuronide 3-Sulfate [extracellular space] ⇌ Hesperetin 7-O-Glucuronide 3-Sulfate [periplasm]. Hesperetin 7-O-Glucuronide 3-Sulfate diffusion extracellular to periplasm, no gene assigned.
- H+ [periplasm] + Hesperetin 7-O-Glucuronide 3-Sulfate [periplasm] → H+ [cytosol] + Hesperetin 7-O-Glucuronide 3-Sulfate [cytosol]. Glucuronate transport in via proton symport Hesperetin 7-O-Glucuronide 3-Sulfate, periplasmatic, no gene assigned.
- Hesperetin 7-O-Glucuronide (Aglycone Of Hesperidin) [extracellular space] ⇌ Hesperetin 7-O-Glucuronide (Aglycone Of Hesperidin) [periplasm]. Hesperetin 7-O-Glucuronide (Aglycone Of Hesperidin) diffusion extracellular to periplasm, no gene assigned.
- H+ [periplasm] + Hesperetin 7-O-Glucuronide (Aglycone Of Hesperidin) [periplasm] → H+ [cytosol] + Hesperetin 7-O-Glucuronide (Aglycone Of Hesperidin) [cytosol]. Glucuronate transport in via proton symport Hesperetin 7-O-Glucuronide (Aglycone Of Hesperidin), periplasmatic, no gene assigned.
- Hesperetin 7-O-Glucuronide (Aglycone Of Hesperidin) [cytosol] → Hesperetin 7-O-Glucuronide (Aglycone Of Hesperidin) [periplasm]. beta-glucuronidase reaction product export Hesperetin 7-O-Glucuronide (Aglycone Of Hesperidin), periplasmatic, no gene assigned.
- Hesperetin 7-O-Sulfate [cytosol] → Hesperetin 7-O-Sulfate [periplasm]. beta-glucuronidase reaction product export Hesperetin 7-O-Sulfate, periplasmatic, no gene assigned.
- Hesperetin 7-O-Sulfate [extracellular space] ⇌ Hesperetin 7-O-Sulfate [periplasm]. Hesperetin 7-O-Sulfate diffusion extracellular to periplasm, no gene assigned.
- Hesperetin [cytosol] → Hesperetin [periplasm]. beta-glucuronidase reaction product export Hesperetin, periplasmatic, no gene assigned.
- Hesperetin [extracellular space] ⇌ Hesperetin [periplasm]. Hesperetin diffusion extracellular to periplasm, no gene assigned.
- Hypoxanthine [extracellular space] ⇌ Hypoxanthine [periplasm]. Hypoxanthine diffusion extracellular to periplasm, no gene assigned.
- Hypoxanthine [periplasm] → Hypoxanthine [cytosol]. Hypoxanthine transport irreversible, periplasmatic, no gene assigned.
- H+ [extracellular space] ⇌ H+ [periplasm]. proton diffusion extracellular to periplasm, no gene assigned.
- ibuprofen acyl glucuronide [extracellular space] ⇌ ibuprofen acyl glucuronide [periplasm]. ibuprofen acyl glucuronide diffusion extracellular to periplasm, no gene assigned.
- H+ [periplasm] + ibuprofen acyl glucuronide [periplasm] → H+ [cytosol] + ibuprofen acyl glucuronide [cytosol]. Glucuronate transport in via proton symport ibuprofen acyl glucuronide, periplasmatic, no gene assigned.
- ibuprofen-S [cytosol] → ibuprofen-S [periplasm]. beta-glucuronidase reaction product export ibuprofen-S, periplasmatic, no gene assigned.
- ibuprofen-S [extracellular space] ⇌ ibuprofen-S [periplasm]. ibuprofen-S diffusion extracellular to periplasm, no gene assigned.
- L-isoleucine [extracellular space] ⇌ L-isoleucine [periplasm]. L-isoleucine diffusion extracellular to periplasm, no gene assigned.
- ATP [cytosol] + H2O [cytosol] + L-isoleucine [periplasm] → ADP [cytosol] + H+ [cytosol] + L-isoleucine [cytosol] + phosphate [cytosol]. L-isoleucine transport via ABC system, periplasmatic, no gene assigned.
- H+ [periplasm] + L-isoleucine [periplasm] ⇌ H+ [cytosol] + L-isoleucine [cytosol]. L-isoleucine reversible transport via proton symport, periplasmatic, no gene assigned.
- Indomethacin Glucuronide [extracellular space] ⇌ Indomethacin Glucuronide [periplasm]. Indomethacin Glucuronide diffusion extracellular to periplasm, no gene assigned.
- H+ [periplasm] + Indomethacin Glucuronide [periplasm] → H+ [cytosol] + Indomethacin Glucuronide [cytosol]. Glucuronate transport in via proton symport Indomethacin Glucuronide, periplasmatic, no gene assigned.
- Indomethacin [cytosol] → Indomethacin [periplasm]. beta-glucuronidase reaction product export Indomethacin, periplasmatic, no gene assigned.
- Indomethacin [extracellular space] ⇌ Indomethacin [periplasm]. Indomethacin diffusion extracellular to periplasm, no gene assigned.
- Indole [extracellular space] ⇌ Indole [periplasm]. Indole diffusion extracellular to periplasm, no gene assigned.
- H+ [periplasm] + Indole [periplasm] ⇌ H+ [cytosol] + Indole [cytosol]. Indole transport via proton symport, reversible, periplasmatic, no gene assigned.
- Inosine [extracellular space] ⇌ Inosine [periplasm]. Inosine diffusion extracellular to periplasm, no gene assigned.
- H+ [periplasm] + Inosine [periplasm] ⇌ H+ [cytosol] + Inosine [cytosol]. Inosine Transport in via Proton Symport, Reversible, periplasmatic, no gene assigned.
- Indanyl Glucuronide M1 [extracellular space] ⇌ Indanyl Glucuronide M1 [periplasm]. Indanyl Glucuronide M1 diffusion extracellular to periplasm, no gene assigned.
- H+ [periplasm] + Indanyl Glucuronide M1 [periplasm] → H+ [cytosol] + Indanyl Glucuronide M1 [cytosol]. Glucuronate transport in via proton symport Indanyl Glucuronide M1, periplasmatic, no gene assigned.
- Indinavir [cytosol] → Indinavir [periplasm]. beta-glucuronidase reaction product export Indinavir, periplasmatic, no gene assigned.
- Indinavir [extracellular space] ⇌ Indinavir [periplasm]. Indinavir diffusion extracellular to periplasm, no gene assigned.
- Isethionic acid [extracellular space] ⇌ Isethionic acid [periplasm]. Isethionic acid diffusion extracellular to periplasm, no gene assigned.
- ATP [cytosol] + H2O [cytosol] + Isethionic acid [periplasm] → ADP [cytosol] + H+ [cytosol] + Isethionic acid [cytosol] + phosphate [cytosol]. isethionate transport via ABC system, periplasmatic, no gene assigned.
- Isoniazid [extracellular space] ⇌ Isoniazid [periplasm]. Isoniazid diffusion extracellular to periplasm, no gene assigned.
- Isoniazid [periplasm] ⇌ Isoniazid [cytosol]. Isoniazid permease, periplasmatic, no gene assigned.
- Isosorbide 5-Mononitrate 2-Beta-D-Glucuronide [extracellular space] ⇌ Isosorbide 5-Mononitrate 2-Beta-D-Glucuronide [periplasm]. Isosorbide 5-Mononitrate 2-Beta-D-Glucuronide diffusion extracellular to periplasm, no gene assigned.
- H+ [periplasm] + Isosorbide 5-Mononitrate 2-Beta-D-Glucuronide [periplasm] → H+ [cytosol] + Isosorbide 5-Mononitrate 2-Beta-D-Glucuronide [cytosol]. Glucuronate transport in via proton symport Isosorbide 5-Mononitrate 2-Beta-D-Glucuronide, periplasmatic, no gene assigned.
- Isosorbide 5-Mononitrate [cytosol] → Isosorbide 5-Mononitrate [periplasm]. beta-glucuronidase reaction product export Isosorbide 5-Mononitrate, periplasmatic, no gene assigned.
- Isosorbide 5-Mononitrate [extracellular space] ⇌ Isosorbide 5-Mononitrate [periplasm]. Isosorbide 5-Mononitrate  diffusion extracellular to periplasm, no gene assigned.
- Ketoprofen Glucuronide [extracellular space] ⇌ Ketoprofen Glucuronide [periplasm]. Ketoprofen Glucuronide diffusion extracellular to periplasm, no gene assigned.
- H+ [periplasm] + Ketoprofen Glucuronide [periplasm] → H+ [cytosol] + Ketoprofen Glucuronide [cytosol]. Glucuronate transport in via proton symport Ketoprofen Glucuronide, periplasmatic, no gene assigned.
- Ketoprofen (2-(3-Benzoylphenyl)Propionic Acid) [cytosol] → Ketoprofen (2-(3-Benzoylphenyl)Propionic Acid) [periplasm]. beta-glucuronidase reaction product export Ketoprofen (2-(3-Benzoylphenyl)Propionic Acid), periplasmatic, no gene assigned.
- Ketoprofen (2-(3-Benzoylphenyl)Propionic Acid) [extracellular space] ⇌ Ketoprofen (2-(3-Benzoylphenyl)Propionic Acid) [periplasm]. Ketoprofen (2-(3-Benzoylphenyl)Propionic Acid) diffusion extracellular to periplasm, no gene assigned.
- potassium [extracellular space] ⇌ potassium [periplasm]. potassium diffusion extracellular to periplasm, no gene assigned.
- potassium [periplasm] ⇌ potassium [cytosol]. potassium transport via uniport reversible (facilitated diffusion), periplasmatic, no gene assigned.
- H+ [periplasm] + potassium [cytosol] → H+ [cytosol] + potassium [periplasm]. potassium proton antiporter irreversible, periplasmatic, no gene assigned.
- Lactulose [extracellular space] ⇌ Lactulose [periplasm]. Lactulose diffusion extracellular to periplasm, no gene assigned.
- H+ [periplasm] + Lactulose [periplasm] ⇌ H+ [cytosol] + Lactulose [cytosol]. Lactulose transport via proton symport, periplasmatic, no gene assigned.
- D-lactate [extracellular space] ⇌ D-lactate [periplasm]. D-lactate diffusion extracellular to periplasm, no gene assigned.
- H+ [periplasm] + D-lactate [periplasm] ⇌ H+ [cytosol] + D-lactate [cytosol]. D-Lactate Transport via Proton Symport, periplasmatic, no gene assigned.
- L-lactate [extracellular space] ⇌ L-lactate [periplasm]. L-lactate diffusion extracellular to periplasm, no gene assigned.
- H+ [periplasm] + L-lactate [periplasm] ⇌ H+ [cytosol] + L-lactate [cytosol]. L-Lactate Reversible Transport via Proton Symport, periplasmatic, no gene assigned.
- Lactose [extracellular space] ⇌ Lactose [periplasm]. Lactose diffusion extracellular to periplasm, no gene assigned.
- H+ [periplasm] + Lactose [periplasm] ⇌ H+ [cytosol] + Lactose [cytosol]. Lactose transport via proton symport, periplasmatic, no gene assigned.
- L-cysteate(1-) [extracellular space] ⇌ L-cysteate(1-) [periplasm]. L-cysteate(1-) diffusion extracellular to periplasm, no gene assigned.
- L-cysteate(1-) [periplasm] + ATP [cytosol] + H2O [cytosol] → L-cysteate(1-) [cytosol] + ADP [cytosol] + H+ [cytosol] + phosphate [cytosol]. L-cysteate transport via ABC system, periplasmatic, no gene assigned.
- L-leucine [extracellular space] ⇌ L-leucine [periplasm]. L-leucine diffusion extracellular to periplasm, no gene assigned.
- ATP [cytosol] + H2O [cytosol] + L-leucine [periplasm] → ADP [cytosol] + H+ [cytosol] + L-leucine [cytosol] + phosphate [cytosol]. L-leucine transport via ABC system, periplasmatic, no gene assigned.
- H+ [periplasm] + L-leucine [periplasm] ⇌ H+ [cytosol] + L-leucine [cytosol]. L-leucine reversible transport via proton symport, periplasmatic, no gene assigned.
- Losartan-E3174/ losartan-M6 [cytosol] → Losartan-E3174/ losartan-M6 [periplasm]. beta-glucuronidase reaction product export Losartan-E3174/ losartan-M6, periplasmatic, no gene assigned.
- Losartan-E3174/ losartan-M6 [extracellular space] ⇌ Losartan-E3174/ losartan-M6 [periplasm]. Losartan-E3174/ losartan-M6 diffusion extracellular to periplasm, no gene assigned.
- Losartan-N1-glucuronide [extracellular space] ⇌ Losartan-N1-glucuronide [periplasm]. Losartan-N1-glucuronide diffusion extracellular to periplasm, no gene assigned.
- H+ [periplasm] + Losartan-N1-glucuronide [periplasm] → H+ [cytosol] + Losartan-N1-glucuronide [cytosol]. Glucuronate transport in via proton symport Losartan-N1-glucuronide, periplasmatic, no gene assigned.
- Losartan-M4 (glucuronide derivative) [extracellular space] ⇌ Losartan-M4 (glucuronide derivative) [periplasm]. Losartan-M4 (glucuronide derivative) diffusion extracellular to periplasm, no gene assigned.
- H+ [periplasm] + Losartan-M4 (glucuronide derivative) [periplasm] → H+ [cytosol] + Losartan-M4 (glucuronide derivative) [cytosol]. Glucuronate transport in via proton symport Losartan-M4 (glucuronide derivative), periplasmatic, no gene assigned.
- Losartan-N2-glucuronide / Losartan-M7 [extracellular space] ⇌ Losartan-N2-glucuronide / Losartan-M7 [periplasm]. Losartan-N2-glucuronide / Losartan-M7 diffusion extracellular to periplasm, no gene assigned.
- H+ [periplasm] + Losartan-N2-glucuronide / Losartan-M7 [periplasm] → H+ [cytosol] + Losartan-N2-glucuronide / Losartan-M7 [cytosol]. Glucuronate transport in via proton symport Losartan-N2-glucuronide / Losartan-M7, periplasmatic, no gene assigned.
- Losartan [cytosol] → Losartan [periplasm]. beta-glucuronidase reaction product export Losartan, periplasmatic, no gene assigned.
- Losartan [extracellular space] ⇌ Losartan [periplasm]. Losartan diffusion extracellular to periplasm, no gene assigned.
- Maltohexaose [extracellular space] ⇌ Maltohexaose [periplasm]. Maltohexaose diffusion extracellular to periplasm, no gene assigned.
- ATP [cytosol] + H2O [cytosol] + Maltohexaose [periplasm] → ADP [cytosol] + H+ [cytosol] + Maltohexaose [cytosol] + phosphate [cytosol]. maltohexaose transport via ABC system, periplasmatic, no gene assigned.
- maltotriose [extracellular space] ⇌ maltotriose [periplasm]. maltotriose diffusion extracellular to periplasm, no gene assigned.
- ATP [cytosol] + H2O [cytosol] + maltotriose [periplasm] → ADP [cytosol] + H+ [cytosol] + maltotriose [cytosol] + phosphate [cytosol]. Maltotriose transport via ABC system, periplasmatic (EC 3.6.3), no gene assigned.
- Maltose [extracellular space] ⇌ Maltose [periplasm]. Maltose diffusion extracellular to periplasm, no gene assigned.
- ATP [cytosol] + H2O [cytosol] + Maltose [periplasm] → ADP [cytosol] + H+ [cytosol] + Maltose [cytosol] + phosphate [cytosol]. maltose transport via ABC system, periplasmatic (EC 3.6.3.19), no gene assigned.
- Maltose [periplasm] + Phosphoenolpyruvate [cytosol] → Maltose 6-phosphate [cytosol] + Pyruvate [cytosol]. maltose transport via PEP:Pyr PTS, periplasmatic, no gene assigned.
- L-malate [extracellular space] ⇌ L-malate [periplasm]. (S)-malate(2-) diffusion extracellular to periplasm, no gene assigned.
- L-malate [periplasm] + Sodium [periplasm] ⇌ L-malate [cytosol] + Sodium [cytosol]. na1[c]/malate symporter, periplasmatic, no gene assigned.
- H+ [periplasm] + L-malate [periplasm] → H+ [cytosol] + L-malate [cytosol]. L malate transport in via proton symport, periplasmatic, no gene assigned.
- D-Mannose 6-phosphate [extracellular space] ⇌ D-Mannose 6-phosphate [periplasm]. D-Mannose 6-phosphate diffusion extracellular to periplasm, no gene assigned.
- D-Mannose 6-phosphate [periplasm] + 2 phosphate [cytosol] → D-Mannose 6-phosphate [cytosol] + 2 phosphate [periplasm]. Mannose-6-phosphate transport via phosphate antiport, periplasmatic, no gene assigned.
- mannotriose (beta-1,4) [extracellular space] ⇌ mannotriose (beta-1,4) [periplasm]. mannotriose (beta-1,4) diffusion extracellular to periplasm, no gene assigned.
- ATP [cytosol] + H2O [cytosol] + mannotriose (beta-1,4) [periplasm] → ADP [cytosol] + H+ [cytosol] + mannotriose (beta-1,4) [cytosol] + phosphate [cytosol]. mannotriose transport via ABC transporter, periplasmatic, no gene assigned.
- D-Mannose [extracellular space] ⇌ D-Mannose [periplasm]. D-Mannose diffusion extracellular to periplasm, no gene assigned.
- D-Mannose [periplasm] + Phosphoenolpyruvate [cytosol] → D-Mannose 6-phosphate [cytosol] + Pyruvate [cytosol]. D-mannose transport via PEP:Pyr PTS, periplasmatic, no gene assigned.
- Midazolam-Glucuronide [extracellular space] ⇌ Midazolam-Glucuronide [periplasm]. Midazolam-Glucuronide diffusion extracellular to periplasm, no gene assigned.
- H+ [periplasm] + Midazolam-Glucuronide [periplasm] → H+ [cytosol] + Midazolam-Glucuronide [cytosol]. Glucuronate transport in via proton symport Midazolam-glucuronide, periplasmatic, no gene assigned.
- Midazolam Glucuronide [extracellular space] ⇌ Midazolam Glucuronide [periplasm]. Midazolam Glucuronide diffusion extracellular to periplasm, no gene assigned.
- H+ [periplasm] + Midazolam Glucuronide [periplasm] → H+ [cytosol] + Midazolam Glucuronide [cytosol]. Glucuronate transport in via proton symport Midazolam Glucuronide, periplasmatic, no gene assigned.
- Midazolam [cytosol] → Midazolam [periplasm]. beta-glucuronidase reaction product export Midazolam, periplasmatic, no gene assigned.
- Midazolam [extracellular space] ⇌ Midazolam [periplasm]. Midazolam diffusion extracellular to periplasm, no gene assigned.
- Melibiose [extracellular space] ⇌ Melibiose [periplasm]. Melibiose diffusion extracellular to periplasm, no gene assigned.
- H+ [periplasm] + Melibiose [periplasm] ⇌ H+ [cytosol] + Melibiose [cytosol]. Melibiose transport in via symport, reversible, periplasmatic, no gene assigned.
- methanol [extracellular space] ⇌ methanol [periplasm]. methanol diffusion extracellular to periplasm, no gene assigned.
- methanol [periplasm] ⇌ methanol [cytosol]. Methanol Diffusion, periplasmatic, no gene assigned.
- L-methionyl-L-alanine [extracellular space] ⇌ L-methionyl-L-alanine [periplasm]. L-methionyl-L-alanine diffusion extracellular to periplasm, no gene assigned.
- ATP [cytosol] + H2O [cytosol] + L-methionyl-L-alanine [periplasm] → ADP [cytosol] + H+ [cytosol] + L-methionyl-L-alanine [cytosol] + phosphate [cytosol]. L-methionyl-L-alanine transport via ABC system, periplasmatic, no gene assigned.
- L-methionine-R-sulfoxide [extracellular space] ⇌ L-methionine-R-sulfoxide [periplasm]. L-methionine-R-sulfoxide diffusion extracellular to periplasm, no gene assigned.
- ATP [cytosol] + H2O [cytosol] + L-methionine-R-sulfoxide [periplasm] → ADP [cytosol] + H+ [cytosol] + L-methionine-R-sulfoxide [cytosol] + phosphate [cytosol]. L-methionine R-oxide transport via ABC system, periplasmatic, no gene assigned.
- L-Methionine Sulfoxide [extracellular space] ⇌ L-Methionine Sulfoxide [periplasm]. L-Methionine Sulfoxide diffusion extracellular to periplasm, no gene assigned.
- ATP [cytosol] + H2O [cytosol] + L-Methionine Sulfoxide [periplasm] → ADP [cytosol] + H+ [cytosol] + L-Methionine Sulfoxide [cytosol] + phosphate [cytosol]. L-methionine S-oxide transport via ABC system, periplasmatic, no gene assigned.
- D-Methionine [extracellular space] ⇌ D-Methionine [periplasm]. D-Methionine diffusion extracellular to periplasm, no gene assigned.
- ATP [cytosol] + H2O [cytosol] + D-Methionine [periplasm] → ADP [cytosol] + H+ [cytosol] + D-Methionine [cytosol] + phosphate [cytosol]. D-methionine transport via ABC system, periplasmatic, no gene assigned.
- L-methionine [extracellular space] ⇌ L-methionine [periplasm]. L-methionine diffusion extracellular to periplasm, no gene assigned.
- magnesium [extracellular space] ⇌ magnesium [periplasm]. magnesium diffusion extracellular to periplasm, no gene assigned.
- ATP [cytosol] + H2O [cytosol] + magnesium [periplasm] → ADP [cytosol] + H+ [cytosol] + magnesium [cytosol] + phosphate [cytosol]. magnesium transport via ABC system, periplasmatic, no gene assigned.
- magnesium [cytosol] ⇌ magnesium [periplasm]. magnesium transport in/out via permease (no H+), periplasmatic, no gene assigned.
- Misonidazole Glucuronide [extracellular space] ⇌ Misonidazole Glucuronide [periplasm]. Misonidazole Glucuronide diffusion extracellular to periplasm, no gene assigned.
- H+ [periplasm] + Misonidazole Glucuronide [periplasm] → H+ [cytosol] + Misonidazole Glucuronide [cytosol]. Glucuronate transport in via proton symport Misonidazole Glucuronide, periplasmatic, no gene assigned.
- Misonidazole [cytosol] → Misonidazole [periplasm]. beta-glucuronidase reaction product export Misonidazole, periplasmatic, no gene assigned.
- Misonidazole [extracellular space] ⇌ Misonidazole [periplasm]. Misonidazole diffusion extracellular to periplasm, no gene assigned.
- Menaquinone 8 [cytosol] ⇌ Menaquinone 8 [periplasm]. Menaquinone Secretion/ Uptake (Menaquinone 8), periplasmatic, no gene assigned.